Organism: Streptomyces atratus. Proteins placed by automatic annotation (unreviewed entries).

Member: enoyl-[acyl-carrier-protein] reductase (NADH) (EC 1.3.1.9). Genes: SAMN02787144_100121 (A0A1K1TDF3)
  a 2,3-saturated acyl-[ACP] + NAD(+) = a (2E)-enoyl-[ACP] + NADH + H(+) [RHEA:10240]

Pathway: mycolic acid biosynthesis (lipid metabolism) in Streptomyces atratus.
